Pathway: Pentose phosphate pathway - Bombyx mandarina (wild silkworm)
KEGG pathway bman00030
Organism: Bombyx mandarina (wild silkworm) (Eukaryotes > Animals > Insects > Lepidoptera)
Derived from the reference map by orthology, which does not show that the pathway is active here.
Class: Metabolism > Carbohydrate metabolism

The pentose phosphate pathway is a process of glucose turnover that produces NADPH as reducing equivalents and pentoses as essential parts of nucleotides. There are two different phases in the pathway. One is irreversible oxidative phase in which glucose-6P is converted to ribulose-5P by oxidative decarboxylation, and NADPH is generated. The other is reversible non-oxidative phase in which phosphorylated sugars are interconverted to generate xylulose-5P, ribulose-5P, and ribose-5P. Phosphoribosyl pyrophosphate (PRPP) formed from ribose-5P is an activated compound used in the biosynthesis of histidine and purine/pyrimidine nucleotides. This pathway map also shows the Entner-Doudoroff pathway where 6-P-gluconate is dehydrated and then cleaved into pyruvate and glyceraldehyde-3P.

Pentose phosphate pathway (Pentose phosphate cycle) (module M00004, complete in this genome)
(1) beta-D-Glucose 6-phosphate => D-Glucono-1,5-lactone 6-phosphate. beta-D-Glucose 6-phosphate + NADP+ <=> D-Glucono-1,5-lactone 6-phosphate + NADPH + H+ (R02736, EC 1.1.1.363, 1.1.1.49). Catalysed by glucose-6-phosphate 1-dehydrogenase: Zw (114250217). Alternatively: beta-D-Glucose 6-phosphate + NAD+ <=> D-Glucono-1,5-lactone 6-phosphate + NADH + H+ (R10907, EC 1.1.1.363). Catalysed by glucose-6-phosphate 1-dehydrogenase: Zw.
(2) D-Glucono-1,5-lactone 6-phosphate => 6-Phospho-D-gluconate. D-Glucono-1,5-lactone 6-phosphate + H2O <=> 6-Phospho-D-gluconate (R02035, EC 3.1.1.31). Catalysed by 6-phosphogluconolactonase: 6pgl (114240901).
(3) 6-Phospho-D-gluconate => D-Ribulose 5-phosphate. 6-Phospho-D-gluconate + NADP+ <=> D-Ribulose 5-phosphate + CO2 + NADPH + H+ (R01528, EC 1.1.1.44). Catalysed by 6-phosphogluconate dehydrogenase: Pgd (114245171). Alternatively: 6-Phospho-D-gluconate + NAD+ <=> D-Ribulose 5-phosphate + CO2 + NADH + H+ (R10221, EC 1.1.1.343). Catalysed by 6-phosphogluconate dehydrogenase: Pgd.
(4) D-Ribulose 5-phosphate <=> D-Xylulose 5-phosphate (R01529, EC 5.1.3.1). Catalysed by ribulose-phosphate 3-epimerase: Rpe (114239749).
(5) From the product of step 3: D-Ribulose 5-phosphate <=> D-Ribose 5-phosphate. D-Ribose 5-phosphate <=> D-Ribulose 5-phosphate (R01056, EC 5.3.1.6). Catalysed by ribose 5-phosphate isomerase A: Rpi (114251657).
(6) D-Ribose 5-phosphate + D-Xylulose 5-phosphate <=> Sedoheptulose 7-phosphate + D-Glyceraldehyde 3-phosphate. Sedoheptulose 7-phosphate + D-Glyceraldehyde 3-phosphate <=> D-Ribose 5-phosphate + D-Xylulose 5-phosphate (R01641, EC 2.2.1.1). Catalysed by transketolase: 114250278.
(7) Sedoheptulose 7-phosphate + D-Glyceraldehyde 3-phosphate <=> D-Erythrose 4-phosphate + D-Fructose 6-phosphate (R08575, EC 2.2.1.2). Catalysed by transaldolase: Taldo (114248545).
(8) D-Erythrose 4-phosphate + D-Xylulose 5-phosphate <=> D-Fructose 6-phosphate + D-Glyceraldehyde 3-phosphate. D-Fructose 6-phosphate + D-Glyceraldehyde 3-phosphate <=> D-Erythrose 4-phosphate + D-Xylulose 5-phosphate (R01067, EC 2.2.1.1). Catalysed by transketolase: 114250278.
(9) D-Fructose 6-phosphate <=> alpha-D-Glucose 6-phosphate. alpha-D-Glucose 6-phosphate <=> D-Fructose 6-phosphate (R13199, EC 5.3.1.9). Catalysed by glucose-6-phosphate isomerase: Pgi (114247853).
(10) alpha-D-Glucose 6-phosphate <=> beta-D-Glucose 6-phosphate (R02739, EC 5.3.1.9). Catalysed by glucose-6-phosphate isomerase: Pgi.

Further reactions
- D-Fructose 6-phosphate => D-Fructose 1,6-bisphosphate. ATP + D-Fructose 6-phosphate <=> ADP + D-Fructose 1,6-bisphosphate (R00756, EC 2.7.1.11). Catalysed by 6-phosphofructokinase 1: Pfk (114247670).
- D-Fructose 1,6-bisphosphate <=> D-Glyceraldehyde 3-phosphate. D-Fructose 1,6-bisphosphate <=> Glycerone phosphate + D-Glyceraldehyde 3-phosphate (R01068, EC 4.1.2.13). Catalysed by fructose-bisphosphate aldolase, class I: 114252769, Ald1 (114252770).
- D-Ribose 5-phosphate <=> 5-Phospho-alpha-D-ribose 1-diphosphate. ATP + D-Ribose 5-phosphate <=> AMP + 5-Phospho-alpha-D-ribose 1-diphosphate (R01049, EC 2.7.6.1). Catalysed by ribose-phosphate pyrophosphokinase: 114248254.
- D-Fructose 1,6-bisphosphate => D-Fructose 6-phosphate. D-Fructose 1,6-bisphosphate + H2O <=> D-Fructose 6-phosphate + Orthophosphate (R00762, EC 3.1.3.11). Catalysed by fructose-1,6-bisphosphatase I: fbp (114251108).
- alpha-D-Glucose 6-phosphate <=> beta-D-Fructose 6-phosphate (R02740, EC 5.3.1.9). Catalysed by glucose-6-phosphate isomerase: Pgi.
- D-Glycerate => 2-Phospho-D-glycerate. D-Glycerate + ATP <=> 2-Phospho-D-glycerate + ADP (R08572, EC 2.7.1.165). Catalysed by glycerate 2-kinase: 114244288.
- D-Glucose => D-Glucono-1,5-lactone. D-Glucose + Quinone <=> D-Glucono-1,5-lactone + Hydroquinone (R00305, EC 1.1.5.9). Catalysed by glucose 1-dehydrogenase (FAD, quinone): Gld (114245252), 114246761, 114246813, 114252767.
- D-Glucono-1,5-lactone => D-Gluconic acid. D-Glucono-1,5-lactone + H2O <=> D-Gluconic acid (R01519, EC 3.1.1.17). Catalysed by gluconolactonase: LOC114239387 (114239387), 114251534.
- alpha-D-Ribose 1-phosphate <=> D-Ribose 5-phosphate (R01057, EC 5.4.2.2, 5.4.2.7). Catalysed by phosphoglucomutase: Pgm1 (114250813); phosphoglucomutase / phosphopentomutase: Pgm2a (114243511).
- Sedoheptulose => Sedoheptulose 7-phosphate. ATP + Sedoheptulose <=> ADP + Sedoheptulose 7-phosphate (R01844, EC 2.7.1.14). Catalysed by sedoheptulokinase: 114242389.
- 2-Deoxy-D-ribose 1-phosphate <=> 2-Deoxy-D-ribose 5-phosphate (R02749, EC 5.4.2.7). Catalysed by phosphoglucomutase / phosphopentomutase: Pgm2a.
- 2-Deoxy-D-ribose 5-phosphate <=> D-Glyceraldehyde 3-phosphate. 2-Deoxy-D-ribose 5-phosphate <=> D-Glyceraldehyde 3-phosphate + Acetaldehyde (R01066, EC 4.1.2.4). Catalysed by deoxyribose-phosphate aldolase: Dera (114244782).

Modules complete in this genome
- Pentose phosphate pathway (Pentose phosphate cycle) (M00004)
- PRPP biosynthesis, ribose-5P => PRPP (M00005)
- Pentose phosphate pathway, oxidative phase, glucose-6P => ribulose-5P (M00006)
- Pentose phosphate pathway, non-oxidative phase, fructose-6P => ribose-5P (M00007)
